Organism: Oryza brachyantha

Inferred computationally, by protein orthology, from the curated rice pathway; names of forms and residue numbers follow that pathway's proteins.

Steps (the source gives no order; links and order are inferred where one step's product is used by another):

Step 1: transport of OsEGT2 from cytosol to nucleus
Reaction: LOC102708390 [cytosol] → LOC102708390 [nucleoplasm]
Leads to: step 4, step 5, step 6, step 2

Step 2: Oligomerization of OsEGT2
Reaction: 8 LOC102708390 → EGT2TF complex
Compartment: nucleoplasm
Where:
  EGT2TF complex = complex of 8 LOC102708390
Leads to: step 3

Step 3: Expression of OsDOS
Outputs: OsDOS (OB01G15840)
Compartment: nucleoplasm
Negative regulators: EGT2TF complex

Step 4: Interaction between OsEGT2 and OsHMT
Reaction: LOC102708390 + LOC102701208 → OsEGT2-OsHMT
Compartment: nucleoplasm
Where:
  OsEGT2-OsHMT = complex of LOC102708390

Step 5: Interaction between OsEGT2 and OsGXM
Reaction: LOC102708390 + OB12G15650 → OsEGT2-OsGXM
Compartment: nucleoplasm
Where:
  OsEGT2-OsGXM = complex of LOC102708390, OB12G15650

Step 6: Interaction between OsEGT2 and OsOMT in nucleoplasm
Reaction: LOC102708390 + OsOMT (LOC102717362) → OsEGT2-OsOMT
Compartment: nucleoplasm
Where:
  OsEGT2-OsOMT = complex of OsOMT (LOC102717362), LOC102708390

Step 7: Expression of OsC3H36
Outputs: OsC3H36 (LOC102711809)
Compartment: nucleoplasm

Step 8: Expression of OsDrAp2
Outputs: LOC102712536
Compartment: nucleoplasm

Step 9: Interaction between OsEGT2 and OsOMT
Reaction: LOC102708390 + OsOMT (LOC102717362) → OsEGT2-OsOMT
Compartment: cytosol

Step 10: phosphorylation of OsEGT2
Reaction: LOC102708390 + ATP → ADP + phospho-OB12G21350 (LOC102708390) + H+
Compartment: cytosol
Enzyme or catalyst: CPK3 (OB01G44890) [plasma membrane], obsolete calcium-dependent protein kinase activity
Where:
  phospho-OB12G21350 (LOC102708390): with O-phospho-L-serine

Step 11: cell wall loosening by expansins
Reaction: Cell Wall Martix [plant-type cell wall] → XXXG xyloglucan [Golgi lumen] + (1,4-beta-D-glucan) [plant-type cell wall]
Enzyme or catalyst: Expansins [extracellular region], structural constituent of cell wall
Where:
  XXXG xyloglucan = XXXG xylogulcan
  Expansins = any of Homologues of OsEXPA19, Homologues of OsEXPA20, OsEXPA3 (LOC102718083)
  Homologues of OsEXPA19 = any of OsEXPA19 (OB03G14300), OsEXPA19 (LOC102711328)
  Homologues of OsEXPA20 = any of OsEXPA20 (OB03G14300), OsEXPA20 (LOC102711328)

Step 12: Expression of OsEGT1
Outputs: OsEGT1 (OB02G36620)
Compartment: nucleoplasm

Members (sub-pathways included) (25): LOC102700821, LOC102701208, LOC102702265, LOC102705928, LOC102708353, LOC102708390, LOC102711328, LOC102711347, LOC102711681, LOC102711809, LOC102712536, LOC102713566, LOC102717362, LOC102718083, OB01G15840, OB01G23380, OB01G38870, OB01G44890, OB02G36620, OB03G14300, OB05G31080, OB06G11140, OB06G12570, OB12G15650, OB12G21990
Oryza sativa Japonica Group genes: CPK13, CPK5, RBOHE, RBOHF

Name of the pathway: Root angle formation: elongation and curvature response
Plant Reactome R-OBR-9916190; GO: gravitropism (GO:0009630)

Part of: Root gravitropism
Contains the pathways:
- Reactive oxygen species (ROS) homeostasis